Cellular respiration > pyruvate oxidation > mitochondrial pyruvate dehydrogenase complex > dihydrolipoamide dehydrogenase component E3
Populus trichocarpa, MapMan bin assignment (PLAZA 5.0)

Identifier: 2.2.1.3
Parent bin: Cellular respiration > pyruvate oxidation > mitochondrial pyruvate dehydrogenase complex

Genes assigned to this bin (2):
- LOC7471086 (dihydrolipoyl dehydrogenase 2, mitochondrial)
- Potri.010G151400
